One subsystem of Gut microbiome atlas model msp_1391, a genome-scale metabolic model of unclassified Phascolarctobacterium (metagenomic species pangenome msp_1391): 6 reactions.
The model file names no subsystems; reactions are grouped by the subsystem or pathway that their identifiers have in BiGG, VMH, KEGG or MetaCyc, so a group may be only a fragment of its pathway.

- ATP + L-Glutamate + Tetrahydrofolate => ADP + Phosphate + H+ + THF-L-glutamate in the cytosol. Tetrahydrofolate:L-glutamate gamma-ligase (ADP-forming) (EC 6.3.2.17), no gene assigned.
- ABEE + 6-hydroxymethyl dihydropterin => H2O + Dihydropteroate in the cytosol. 2-Amino-4-hydroxy-6-hydroxymethyl-7,8-dihydropteridine:4- (EC 2.5.1.15), no gene assigned.
- ATP + L-Glutamate + Dihydropteroate => ADP + Phosphate + H+ + Dihydrofolate in the cytosol. 7,8-dihydropteroate:L-glutamate ligase (ADP-forming) (EC 6.3.2.12, 6.3.2.17), no gene assigned.
- ABEE + 2-Amino-4-hydroxy-6-hydroxymethyl-7-8-dihydropteridinediphosphate => PPi + Dihydropteroate in the cytosol. 2-Amino-4-hydroxy-6-hydroxymethyl-7,8-dihydropteridine- (EC 2.5.1.15), no gene assigned.
- 7,8-Dihydroneopterin 3'-triphosphate <=> H+ + Triphosphate + 6-Pyruvoyltetrahydropterin in the cytosol. 2-Amino-4-hydroxy-6-(erythro-1,2,3-trihydroxypropyl) (EC 4.2.3.12), no gene assigned.
- 3 H2O + 7,8-Dihydroneopterin 3'-triphosphate => 3 Phosphate + 3 H+ + Dihydroneopterin in the cytosol. 2-Amino-4-hydroxy-6-(erythro-1,2,3-trihydroxypropyl) (EC 3.1.3.1), no gene assigned.

Subsystem: Folate biosynthesis